# Clade-specific metabolism > Brassicaceae > glucosinolate biosynthesis > secondary modifications

Organism: Glycine max
Source: MapMan bin assignment (PLAZA 5.0)

Clade-specific metabolism > Brassicaceae > glucosinolate biosynthesis > secondary modifications > benzoyl-CoA ligase (BZO1) (1):
- LOC100786381 (trans-cinnamate:CoA ligase, peroxisomal)

Identifier: 30.1.1.10
Parent bin: Clade-specific metabolism > Brassicaceae > glucosinolate biosynthesis
Child terms with annotated genes: Clade-specific metabolism > Brassicaceae > glucosinolate biosynthesis > secondary modifications > benzoyl-CoA ligase (BZO1) (1)
